AGORA2 Corynebacterium tuscaniense DNF00037: Alanine and aspartate metabolism
Organism: Corynebacterium tuscaniense DNF00037
8 reactions and 8 genes.

1. Alanine Racemase (ALAR), EC 5.1.1.1
   L-alanine <=> D-alanine  (cytosol)
   Genes: HMPREF2129_RS05655
   Rhea 20252; KEGG R00401; MetaNetX MNXR95693

2. D-alanine--D-alanine ligase (EC 6.3.2.4) (ALAALA)
   2 D-alanine + ATP => ADP + D-Alanyl-D-alanine + H+ + phosphate  (cytosol)
   Genes: HMPREF2129_RS07180
   MetaNetX MNXR614

3. D-Amino acid dehydrogenase (DAAD), EC 1.4.99.1
   D-alanine + FAD + H2O => FADH2 + Ammonium + Pyruvate  (cytosol)
   Genes: HMPREF2129_RS04720
   MetaNetX MNXR82105

4. L-Asparagine Amidohydrolase / Cyanoamino Acid Metabolism / Nitrogen Metabolism Ec:3.5.1.1 Ec:3.5.1.38 (r0127)
   L-asparagine + H2O => L-aspartate + Ammonium  (cytosol)
   Genes: HMPREF2129_RS00935
   MetaNetX MNXR81754

5. Argininosuccinate Synthase (ARGSS), EC 6.3.4.5
   L-aspartate + ATP + L-citrulline => AMP + N(omega)-(L-Arginino)succinate + H+ + Diphosphate  (cytosol)
   Genes: HMPREF2129_RS02890
   Rhea 10935; KEGG R01954; MetaNetX MNXR95949

6. Argininosuccinate Lyase (ARGSL), EC 4.3.2.1
   N(omega)-(L-Arginino)succinate <=> L-arginine + Fumarate  (cytosol)
   Genes: HMPREF2129_RS02885
   Rhea 24023; KEGG R01086; MetaNetX MNXR95948

7. L-aspartase (ASPT), EC 4.3.1.1
   L-aspartate => Fumarate + Ammonium  (cytosol)
   Genes: HMPREF2129_RS03675
   Rhea 16604; KEGG R00490; MetaNetX MNXR96099

8. Aspartate Transaminase (ASPTA), EC 2.6.1.1
   2-Oxoglutarate + L-aspartate <=> L-glutamate + Oxaloacetate  (cytosol)
   Genes: HMPREF2129_RS03640
   Rhea 21827; KEGG R00355; MetaNetX MNXR96079